A KEGG organism pathway
Organism: Anaerocolumna sedimenticola (Prokaryotes > Bacteria > Clostridia > Anaerocolumna)
Genes are placed on KEGG's reference pathway by orthology. The organism may not use every step.

Interactions and regulation (reference wiring, genes placed by orthology)
- Key: -> activation, -| inhibition, => induced expression, =| repressed expression, --- binding, -+- dissociation, ..> indirect effect, -/- lost interaction, ... state change.
- cheB/Ana3638_19855 [cheA] -> Ana3638_15910 [cheY]/Ana3638_19825 [cheY]/Ana3638_19860 [cheY]; cheB; Ana3638_12635 [cheV]/Ana3638_18510 [cheV] (phosphorylation)
- cheB -> Ana3638_00595 [mcp] group (Ana3638_00595 [mcp], Ana3638_01625 [mcp], Ana3638_04995 [mcp], Ana3638_05070 [mcp], Ana3638_08260 [mcp], Ana3638_08530 [mcp], Ana3638_08855 [mcp], Ana3638_10175 [mcp], Ana3638_10675 [mcp], Ana3638_12020 [mcp], Ana3638_12630 [mcp], Ana3638_14560 [mcp], Ana3638_18610 [mcp], Ana3638_18895 [mcp], Ana3638_19025 [mcp], Ana3638_19845 [mcp], Ana3638_21545 [mcp], Ana3638_22835 [mcp], Ana3638_23400 [mcp], Ana3638_24205 [mcp]) (demethylation, inhibition)
- Ana3638_00595 [mcp] group -> the complex of Ana3638_03760 [cheW] group (Ana3638_03760 [cheW], Ana3638_15965 [cheW], Ana3638_19850 [cheW], Ana3638_23395 [cheW], Ana3638_23405 [cheW]) + cheB/Ana3638_19855 [cheA]
- Ana3638_15910 [cheY]/Ana3638_19825 [cheY]/Ana3638_19860 [cheY] ..> the complex of fliY + fliM + fliG
- Ana3638_15910 [cheY]/Ana3638_19825 [cheY]/Ana3638_19860 [cheY] -+- Ana3638_15970 [cheC]
- Ana3638_15970 [cheC] --- Ana3638_15975 [cheD]/Ana3638_23380 [cheD]
- Ana3638_15975 [cheD]/Ana3638_23380 [cheD] -> Ana3638_00595 [mcp] group
- the complex of fliY + fliM + fliG ..> the complex of motA/Ana3638_11180 [motA]/Ana3638_15885 [motA] + Ana3638_11185 [motB]/Ana3638_15890 [motB]/Ana3638_16020 [motB]
- Ana3638_16570 [cheR]/Ana3638_19840 [cheR]/Ana3638_23390 [cheR] -> Ana3638_00595 [mcp] group (methylation, inhibition)
- Ana3638_06780 [cheX] -| Ana3638_15910 [cheY]/Ana3638_19825 [cheY]/Ana3638_19860 [cheY] (dephosphorylation)
- fliY -| Ana3638_15910 [cheY]/Ana3638_19825 [cheY]/Ana3638_19860 [cheY] (dephosphorylation)
- D-Ribose -> Ana3638_11415 [rbsB] group (Ana3638_11415 [rbsB], Ana3638_19020 [rbsB], Ana3638_20355 [rbsB], Ana3638_22025 [rbsB], Ana3638_23200 [rbsB])

Genes
- Ana3638_00595: methyl-accepting chemotaxis protein [K03406]
- Ana3638_01625: hypothetical protein [K03406]
- Ana3638_04995: methyl-accepting chemotaxis protein [K03406]
- Ana3638_05070: hypothetical protein [K03406]
- Ana3638_08260: hypothetical protein [K03406]
- Ana3638_08530: HAMP domain-containing protein [K03406]
- Ana3638_08855: hypothetical protein [K03406]
- Ana3638_10175: methyl-accepting transducer [K03406]
- Ana3638_10675: chemotaxis protein [K03406]
- Ana3638_12020: HAMP domain-containing protein [K03406]
- Ana3638_12630: HAMP domain-containing protein [K03406]
- Ana3638_14560: HAMP domain-containing protein [K03406]
- Ana3638_18610: methyl-accepting chemotaxis protein [K03406]
- Ana3638_18895: hypothetical protein [K03406]
- Ana3638_19025: HAMP domain-containing protein [K03406]
- Ana3638_19845: HAMP domain-containing protein [K03406]
- Ana3638_21545: hypothetical protein [K03406]
- Ana3638_22835: HAMP domain-containing protein [K03406]
- Ana3638_23400: HAMP domain-containing protein [K03406]
- Ana3638_24205: HAMP domain-containing protein [K03406]
- Ana3638_11415: substrate-binding domain-containing protein [K10439]
- Ana3638_19020: substrate-binding domain-containing protein [K10439]
- Ana3638_20355: substrate-binding domain-containing protein [K10439]
- Ana3638_22025: substrate-binding domain-containing protein [K10439]
- Ana3638_23200: substrate-binding domain-containing protein [K10439]
- cheB (Ana3638_15960): chemotaxis-specific protein-glutamate methyltransferase CheB [K03407; EC 2.7.13.3]
- Ana3638_19855: chemotaxis protein CheA [K03407; EC 2.7.13.3]
- Ana3638_03760: chemotaxis protein CheW [K03408]
- Ana3638_15965: chemotaxis protein CheW [K03408]
- Ana3638_19850: chemotaxis protein CheW [K03408]
- Ana3638_23395: chemotaxis protein CheW [K03408]
- Ana3638_23405: chemotaxis protein CheW [K03408]
- Ana3638_15910: response regulator [K03413]
- Ana3638_19825: response regulator [K03413]
- Ana3638_19860: response regulator [K03413]
- Ana3638_15970: CheY-P-specific phosphatase CheC [K03410]
- Ana3638_06780: chemotaxis protein CheX [K03409]
- cheB (Ana3638_19835): chemotaxis-specific protein-glutamate methyltransferase CheB [K03412; EC 3.1.1.61, 3.5.1.44]
- cheB (Ana3638_23385): chemotaxis-specific protein-glutamate methyltransferase CheB [K03412; EC 3.1.1.61, 3.5.1.44]
- Ana3638_12635: response regulator [K03415]
- Ana3638_18510: response regulator [K03415]
- Ana3638_15975: chemotaxis protein CheD [K03411; EC 3.5.1.44]
- Ana3638_23380: archease [K03411; EC 3.5.1.44]
- Ana3638_16570: chemotaxis protein CheR [K00575; EC 2.1.1.80]
- Ana3638_19840: chemotaxis protein CheR [K00575; EC 2.1.1.80]
- Ana3638_23390: chemotaxis protein CheR [K00575; EC 2.1.1.80]
- fliG (Ana3638_15835): flagellar motor switch protein FliG [K02410]
- fliM (Ana3638_15900): flagellar motor switch protein FliM [K02416]
- fliY (Ana3638_15905): flagellar motor switch phosphatase FliY [K02417]
- Ana3638_11180: flagellar motor protein [K02556]
- Ana3638_15885: motility protein A [K02556]
- motA (Ana3638_16025): flagellar motor stator protein MotA [K02556]
- Ana3638_11185: OmpA family protein [K02557]
- Ana3638_15890: OmpA family protein [K02557]
- Ana3638_16020: OmpA family protein [K02557]

The pathway described above: Bacterial chemotaxis - Anaerocolumna sedimenticola
KEGG pathway anr02030
Class: Cellular Processes > Cell motility
